Organism: Zea mays Oh7B
Source: MaizeGDB_E2P2_Oh7B E2P2 pathway table (computationally predicted pathway/genome database)

Reactions in order:
1. geranyl diphosphate + H2O => geraniol + diphosphate (EC 4.2.3.-)
   enzyme: enzyme, encoded by Zm00038ab072490, Zm00038ab072500
2. NADP+ + geraniol => H+ + NADPH + geranial (EC 1.1.1.183)
   enzyme: geraniol dehydrogenase (NADP(+)), encoded by Zm00038ab071650, Zm00038ab390000
3. geranial <=> neral (spontaneous)

Genes (4): Zm00038ab072490, Zm00038ab072500, Zm00038ab071650, Zm00038ab390000

The pathway described above is: geraniol and geranial biosynthesis

Identifier: PWY-5829
Synonyms: citral biosynthesis
Pathway class: Monoterpenoid Biosynthesis
Linked pathways: geraniol -> geranyl acetate biosynthesis; geranyl diphosphate -> geranyl diphosphate biosynthesis
Expected taxonomic range: Viridiplantae
Expected taxonomic range: Viridiplantae
References: PMID 17683737, 15184006, 15680986, 20438135, 12481088, 17187833, 17230350, 14657409, 15680985, 16150417, 17592476

Summary (from the reference record of this pathway):
Natural essential oils contain monoterpenes as one of their major constituents. The oil accumulates in glands found in leaves, petals and trichomes, and geraniol is an acyclic monoterpene alcohol that is found in the essential oils of Cymbopogon citratus lemon grass [PMID 17230350], Zingiber officinale ginger [PMID 11743782] and Ocimum basilicum basil [PMID 14657409]. It is also emitted from flowers of many plant species with an intense rose scent. In the camphor tree Cinnamomum tenuipile the leaves accumulate almost 86-98% geraniol in their essential oil [PMID 15680985]. geraniol decreases the acitivity of a key polyamine biosynthesis enzyme, ornithine decarboxylase which is enhanced during cancer growth. The antiproliferative properties of geraniol are based on its inhibitory effect on polyamine metabolism. The oxidation products of geraniol, geranial and neral are often found together,this mixture is also called citral which imparts the characteristic 'lemon' flavor to the oils. Citral is a valuable flavor and scent regent used extensively in food and perfume industry [PMID 16150417], geraniol is also the key precursor of nerol, citronellol and their esters. Many plant enzymes that participate in the biosynthetic pathways of oil compounds have been characterized. geraniol is synthesized from geranyl diphosphate and geraniol synthase (GES) enzyme catalyzing this conversion has been isolated from many species. The flavor and aroma of Solanum lycopersicum has been modified by metabolic engineering of the basil GES gene under the control of the tomato ripening specific polygalactouronase promoter and successfully increased the monoterpene content [PMID 17592476].
